A KEGG organism pathway
Organism: Candidatus Walczuchella monophlebidarum (Prokaryotes > Bacteria > Bacteroidota > Walczuchella)
Projected from a reference pathway through KEGG orthologs, so not all of it need apply to this organism.
Only part of this genome's gene assignments is listed here.

## Genes
* dnaK (FNIIJ_030): molecular chaperone DnaK [K04043]
* groEL (FNIIJ_219): chaperonin GroEL [K04077; EC 5.6.1.7]
* htpG (FNIIJ_098): molecular chaperone HtpG [K04079]

Name of this pathway: Integrated stress response (ISR) signaling pathway - Candidatus Walczuchella monophlebidarum
KEGG pathway elv04156
Class: Cellular Processes > Cell growth and death
